# Novobiocin biosynthesis - Bifidobacterium indicum
KEGG pathway bii00401
Organism: Bifidobacterium indicum (Prokaryotes > Bacteria > Actinomycetota > Bifidobacterium)
Derived from the reference map by orthology, which does not show that the pathway is active here.
Class: Metabolism > Biosynthesis of other secondary metabolites

Reactions
* L-Tyrosine <=> 3-(4-Hydroxyphenyl)pyruvate. L-Tyrosine + 2-Oxoglutarate <=> 3-(4-Hydroxyphenyl)pyruvate + L-Glutamate (R00734, EC 2.6.1.1, 2.6.1.9). Catalysed by aspartate aminotransferase: BINDI_1167; histidinol-phosphate aminotransferase: BINDI_0376, BINDI_1124.
* Prephenate => 3-(4-Hydroxyphenyl)pyruvate. Prephenate + NAD+ <=> 3-(4-Hydroxyphenyl)pyruvate + CO2 + NADH + H+ (R01728, EC 1.3.1.12). Catalysed by prephenate dehydrogenase: BINDI_0446.
